Vesicle trafficking > Golgi-ER retrograde trafficking > vesicle tethering > COG tethering complex
Carica papaya, MapMan bin assignment (PLAZA 5.0)

Identifier: 22.2.3.1
Parent bin: Vesicle trafficking > Golgi-ER retrograde trafficking > vesicle tethering
Child terms with annotated genes: Vesicle trafficking > Golgi-ER retrograde trafficking > vesicle tethering > COG tethering complex > component COG1 (3); Vesicle trafficking > Golgi-ER retrograde trafficking > vesicle tethering > COG tethering complex > component COG2 (1); Vesicle trafficking > Golgi-ER retrograde trafficking > vesicle tethering > COG tethering complex > component COG3 (1); Vesicle trafficking > Golgi-ER retrograde trafficking > vesicle tethering > COG tethering complex > component COG4 (1); Vesicle trafficking > Golgi-ER retrograde trafficking > vesicle tethering > COG tethering complex > component COG5 (2); Vesicle trafficking > Golgi-ER retrograde trafficking > vesicle tethering > COG tethering complex > component COG6 (1); Vesicle trafficking > Golgi-ER retrograde trafficking > vesicle tethering > COG tethering complex > component COG7 (1); Vesicle trafficking > Golgi-ER retrograde trafficking > vesicle tethering > COG tethering complex > component COG8 (1)

Vesicle trafficking > Golgi-ER retrograde trafficking > vesicle tethering > COG tethering complex > component COG1 (3):
Cpa.g.c39794, Cpa.g.sc272.6, Cpa.g.sc440.1

Vesicle trafficking > Golgi-ER retrograde trafficking > vesicle tethering > COG tethering complex > component COG2 (1):
Cpa.g.sc13.138

Vesicle trafficking > Golgi-ER retrograde trafficking > vesicle tethering > COG tethering complex > component COG3 (1):
Cpa.g.sc82.47

Vesicle trafficking > Golgi-ER retrograde trafficking > vesicle tethering > COG tethering complex > component COG4 (1):
Cpa.g.sc193.14

Vesicle trafficking > Golgi-ER retrograde trafficking > vesicle tethering > COG tethering complex > component COG5 (2):
Cpa.g.sc2.200, Cpa.g.sc2.203

Vesicle trafficking > Golgi-ER retrograde trafficking > vesicle tethering > COG tethering complex > component COG6 (1):
- Cpa.g.sc90.31

Vesicle trafficking > Golgi-ER retrograde trafficking > vesicle tethering > COG tethering complex > component COG7 (1):
Cpa.g.sc3.324

Vesicle trafficking > Golgi-ER retrograde trafficking > vesicle tethering > COG tethering complex > component COG8 (1):
- Cpa.g.sc222.19
